Organism: Hominimerdicola alba 8. Proteins placed by automatic annotation (unreviewed entries).

Sub-pathway: (R)-pantoate from 3-methyl-2-oxobutanoate
Step 1 of 2: 3-methyl-2-oxobutanoate hydroxymethyltransferase (EC 2.1.2.11). Genes: panB (CUS_5044, E9SDY7)
  (6R)-5,10-methylene-5,6,7,8-tetrahydrofolate + 3-methyl-2-oxobutanoate + H2O = 2-dehydropantoate + (6S)-5,6,7,8-tetrahydrofolate [RHEA:11824]

Sub-pathway: beta-alanine from L-aspartate
Step 1 of 1: aspartate 1-decarboxylase (EC 4.1.1.11). Genes: panD (CUS_5046, E9SDY9)
  L-aspartate + H(+) = beta-alanine + CO2 [RHEA:19497]

Sub-pathway: (R)-pantothenate from (R)-pantoate and beta-alanine
Step 1 of 1: pantoate--beta-alanine ligase (AMP-forming) (EC 6.3.2.1). Genes: panC (CUS_5045, E9SDY8)
  (R)-pantoate + beta-alanine + ATP = (R)-pantothenate + AMP + diphosphate + H(+) [RHEA:10912]

Pathway: (R)-pantothenate biosynthesis (cofactor biosynthesis) in Hominimerdicola alba 8.
